Pathway: Starch and sucrose metabolism - Pyrobaculum arsenaticum
KEGG pathway pas00500
Organism: Pyrobaculum arsenaticum (Prokaryotes > Archaea > Thermoproteota > Pyrobaculum)
The steps and any description are KEGG's general ones. This genome's genes are matched to them by orthology.
Class: Metabolism > Carbohydrate metabolism

[Reactions]
* ADP-glucose => Amylose. ADP-glucose + Amylose <=> ADP + Amylose (R02421, EC 2.4.1.21). Catalysed by starch synthase: Pars_1878.
* Starch => D-Glucose 1-phosphate. Starch + Orthophosphate <=> Amylose + D-Glucose 1-phosphate (R02111, EC 2.4.1.1). Catalysed by glycogen phosphorylase: Pars_1881; 4-alpha-glucanotransferase: Pars_0206.
* D-Glucose => D-Glucose 6-phosphate. ATP + D-Glucose <=> ADP + D-Glucose 6-phosphate (R00299, EC 2.7.1.2). Catalysed by glucokinase: Pars_1872.
* D-Glucose + ADP-glucose => alpha,alpha-Trehalose. ADP-glucose + D-Glucose <=> alpha,alpha-Trehalose + ADP (R08946, EC 2.4.1.245). Catalysed by trehalose synthase: Pars_0594.
* D-Glucose + UDP-glucose => alpha,alpha-Trehalose. UDP-glucose + D-Glucose <=> alpha,alpha-Trehalose + UDP (R11306, EC 2.4.1.245). Catalysed by trehalose synthase: Pars_0594.
* D-Glucose 6-phosphate <=> D-Fructose 6-phosphate (R00771, EC 5.3.1.9). Catalysed by glucose/mannose-6-phosphate isomerase: Pars_2130.
* UDP-glucose + D-Glucose 6-phosphate => alpha,alpha'-Trehalose 6-phosphate. UDP-glucose + alpha-D-Glucose 6-phosphate <=> UDP + alpha,alpha'-Trehalose 6-phosphate (R02737, EC 2.4.1.15). Catalysed by trehalose 6-phosphate synthase/phosphatase: Pars_0598.
* alpha,alpha'-Trehalose 6-phosphate => alpha,alpha-Trehalose. alpha,alpha'-Trehalose 6-phosphate + H2O <=> alpha,alpha-Trehalose + Orthophosphate (R02778, EC 3.1.3.12). Catalysed by trehalose 6-phosphate synthase/phosphatase: Pars_0598.
* D-Glucose 1-phosphate + ADP-glucose => alpha-Maltose 1-phosphate. ADP-glucose + D-Glucose 1-phosphate <=> ADP + alpha-Maltose 1-phosphate (R11530, EC 2.4.1.342). Catalysed by alpha-maltose-1-phosphate synthase: Pars_0357.
* Cellobiose => D-Glucose. Cellobiose + H2O <=> 2 D-Glucose (R00306, EC 3.2.1.21). Catalysed by beta-glucosidase: Pars_0741.
* Cellodextrin => Cellobiose + D-Glucose. Cellodextrin + (n-2) H2O <=> (n-2) D-Glucose + Cellobiose (R02887, EC 3.2.1.21). Catalysed by beta-glucosidase: Pars_0741.
* Starch <=> Dextrin + Maltose (R02112, EC 3.2.1.1). Catalysed by alpha-amylase: Pars_1879.
* Maltose => D-Glucose. Maltose + H2O <=> 2 D-Glucose (R00028, EC 3.2.1.20). Catalysed by alpha-glucosidase: Pars_2044.
* Maltose => D-Glucose + Amylose. Amylose + n D-Glucose <=> n Maltose (R05196, EC 2.4.1.25). Catalysed by 4-alpha-glucanotransferase: Pars_0206.
* Maltodextrin => Maltose. Maltodextrin + H2O <=> Maltose (R11262, EC 3.2.1.1). Catalysed by alpha-amylase: Pars_1879.
* Sucrose => D-Glucose + D-Fructose. Sucrose + H2O <=> D-Fructose + D-Glucose (R00801, EC 3.2.1.20). Catalysed by alpha-glucosidase: Pars_2044.
* beta-D-Glucoside => D-Glucose. beta-D-Glucoside + H2O <=> D-Glucose + ROH (R03527, EC 3.2.1.21). Catalysed by beta-glucosidase: Pars_0741.
